Organism: Homo sapiens

Components:
- TSPAN6 (Tetraspanin-6, UniProt O43657)
- TDP2 (Tyrosyl-DNA phosphodiesterase 2, UniProt O95551)
- TTC38 (Tetratricopeptide repeat protein 38, UniProt Q5R3I4)
- OBSCN (Obscurin, UniProt Q5VST9)
- LYPD4 (Ly6/PLAUR domain-containing protein 4, UniProt Q6UWN0)

hu.MAP: huMAP3_10395.1
Evidence: machine learning method evidence used in automatic assertion (ECO:0008004)

Complex: Predicted complex LYPD4-OBSCN-TDP2-TSPAN6 and others
Complex Portal accession: CPX-25356